Fruitfly-GEM: Phenylalanine, tyrosine and tryptophan biosynthesis
Organism: Drosophila melanogaster
98 reactions and 63 genes.

1. glycine N-acyltransferase (N-arachidonoylglycine) (MAR03743), EC 2.3.1.13
   CoA + H+ + N-arachidonoylglycine <=> arachidonoyl-CoA + glycine  (mitochondria)
   Genes: Glyat
   Evidence: PMID 10903396, 10079066

2. L-Kynurenine,NADPH:oxygen oxidoreductase (3-hydroxylating) (MAR04220), EC 1.14.13.9
   3-hydroxy-L-kynurenine + H2O + NADP+ <=> H+ + kynurenine + NADPH + O2  (cytosol)
   Genes: cn

3. kynurenine-oxoglutarate transaminase (AKG) (MAR04222), EC 2.6.1.7
   AKG + kynurenine => 4-hydroxy-2-quinolinecarboxylic acid + glutamate + H2O  (cytosol)
   Genes: Kyat
   Evidence: PMID 10756023

4. kynurenine-oxoglutarate transaminase (3-hydroxy-L-kynurenine) (MAR04246), EC 2.6.1.7
   3-hydroxy-L-kynurenine + AKG <=> glutamate + H2O + xanthurenate  (cytosol)
   Genes: CG6321 or Kyat
   Evidence: PMID 10559215, 8908429

5. glutamic-oxaloacetic transaminase 1 like (MAR06722), EC 2.6.1.-
   3-hydroxykynurenine-O-beta-D-glucoside + AKG <=> glutamate + H2O + xanthurenate-8-O-beta-D-glucoside  (cytosol)
   Genes: Got1
   Evidence: PMID 10409626

6. L-Phenylalanine:2-oxoglutarate aminotransferase (MAR06725), EC 2.6.1.1, 2.6.1.5, 2.6.1.57
   AKG + phenylalanine <=> glutamate + phenylpyruvate  (cytosol)
   Genes: Got1 or Got2 or Tat

7. Phenylpyruvate:oxygen oxidoreductase (hydroxylating,decarboxylating) (MAR06726), EC 1.13.11.27
   O2 + phenylpyruvate => 2-hydroxyphenylacetate + CO2  (cytosol)
   Genes: Hpd

8. oxo-xanthurenate to xanthurenate conversion (MAR04248)
   H+ + oxo-xanthurenate <=> xanthurenate  (cytosol)
   Evidence: PMID 8986443, 8908429

9. kynurenine glucuronidation (MAR06720)
   2 H+ + kynurenine + UDP-glucuronate => 3-hydroxykynurenine-O-beta-D-glucoside + UDP  (cytosol)

10. 3-hydroxykynurenine-O-beta-D-glucoside reduction (MAR06721), EC 3.5.4.-
   3-hydroxykynurenine-O-beta-D-glucoside + NADH => 4-(2-amino-3-hydroxyphenyl)-4-oxobutanoic acid-O-glucoside + NAD+ + NH3  (cytosol)
   Evidence: PMID 10409626

11. glutathione transferase (3-hydroxykynurenine-O-beta-D-glucoside) (MAR06723), EC 2.5.1.18
   3-hydroxykynurenine-O-beta-D-glucoside + GSH <=> glutathionyl-3-hydroxykynurenine glucoside + H2O  (cytosol)
   Genes: CG33177 or CG33178 or Mgstl or GstO1 or GstO2 or GstO3 or se or GstZ1 or GstT3 or GstS1
   Evidence: PMID 10409626

12. catalase (3-hydroxyanthranilate) (MAR04227), EC 1.11.1.6
   2 3-hydroxyanthranilate + 4 O2 => cinnavalininate + 4 H+ + 2 H2O2 + 2 O2-  (cytosol)
   Genes: Cat

13. 2-aminomuconate semialdehyde to picolinic acid conversion (MAR04232)
   2-aminomuconate semialdehyde <=> H+ + H2O + picolinic acid  (cytosol)
   Evidence: PMID 9291104

14. 2-Aminomuconate semialdehyde:NAD+ 6-oxidoreductase (MAR04233), EC 1.2.1.32
   2-aminomuconate semialdehyde + H2O + NAD+ => 2-aminomuconate + 2 H+ + NADH  (cytosol)

15. 2-aminomuconate reduction (MAR04235), EC 1.5.1.-
   2-aminomuconate + H2O + NADPH => 2-oxoadipate + NADP+ + NH3  (cytosol)

16. glutaryl-CoA:electron-transfer flavoprotein 2,3-oxidoreductase (decarboxylating) (MAR04243), EC 1.3.8.6
   FAD + glutaryl-CoA + H+ => CO2 + crotonyl-CoA + FADH2  (mitochondria)
   Genes: CG9547
   Evidence: PMID 3081514

17. 3-hydroxy-L-kynurenine:2-oxoglutarate aminotransferase (MAR04244), EC 2.6.1.7
   3-hydroxy-L-kynurenine + AKG => 4-(2-amino-3-hydroxyphenyl)-2,4-dioxobutanoate + glutamate  (cytosol)
   Genes: CG6321 or Kyat
   Evidence: PMID 1017797

18. 4-(2-amino-3-hydroxyphenyl)-2,4-dioxobutanoate to xanthurenate conversion (MAR04245)
   4-(2-amino-3-hydroxyphenyl)-2,4-dioxobutanoate => H2O + xanthurenate  (cytosol)
   Evidence: PMID 18124509, 6027578

19. 1-(1,2,3,4,5-pentahydroxypent... hydrolysis (MAR06708)
   1-(1,2,3,4,5-pentahydroxypent-1-yl)-1,2,3,4-tetrahydro-beta-carboline-3-carboxylate + H2O <=> mannose + tryptophan  (cytosol)
   Evidence: PMID 10493906

20. L-tryptophan:oxygen 2,3-oxidoreductase (decyclizing) (MAR04214), EC 1.13.11.11, 1.13.11.52
   O2 + tryptophan => L-formylkynurenine  (cytosol)
   Genes: v
   Evidence: PMID 10564724, 446865, 7514170

21. L-tryptophan decarboxy-lyase (MAR06707), EC 4.1.1.28
   H+ + tryptophan => CO2 + tryptamine  (cytosol)
   Genes: Ddc

22. Pictet-Spengler condensation of tryptamine with formaldehyde (MAR06712)
   formaldehyde + tryptamine => 1,2,3,4-tetrahydro-beta-carboline + H2O  (cytosol)
   Evidence: PMID 8891913

23. beta-carboline hydrolysis (MAR06709)
   beta-carboline + 2 H2O <=> tryptophan  (cytosol)

24. Indole-3-acetaldehyde:NAD+ oxidoreductase (MAR06714), EC 1.2.1.3
   H2O + indole-3-acetaldehyde + NAD+ => 2 H+ + indoleacetate + NADH  (cytosol)
   Genes: Aldh-III or Aldh or Aldh7A1

25. 5-Hydroxykynurenamine decarboxy-lyase (MAR06718), EC 4.1.1.28
   5-hydroxykynurenine + H+ => 5-hydroxykynurenamine + CO2  (cytosol)
   Genes: Ddc

26. salsolinol hydrolysis (MAR06734)
   H2O + salsolinol <=> acetaldehyde + dopamine  (cytosol)
   Evidence: PMID 8891913, 10556560

27. 3-methoxytyramine to N-methylsalsolinol conversion (MAR06765)
   3-methoxytyramine + acetaldehyde <=> H2O + N-methylsalsolinol  (cytosol)
   Evidence: PMID 8891913, 10556560

28. salsolinol-1-carboxylate hydrolysis (MAR06738)
   H2O + salsolinol-1-carboxylate <=> dopamine + pyruvate  (cytosol)
   Evidence: PMID 10556560, 8891914

29. dopamine,ascorbate:oxygen oxidoreductase (beta-hydroxylating) (MAR06741), EC 1.14.17.1
   ascorbate + dopamine + O2 => dehydroascorbic acid + H2O + noradrenaline  (cytosol)
   Genes: Tbh

30. Pictet-Spengler condensation of noradrenaline with formaldehyde (MAR06742)
   formaldehyde + noradrenaline => 4,6,7-trihydroxy-1,2,3,4-tetrahydroisoquinoline + H2O  (cytosol)
   Evidence: PMID 8891913

31. noradrenaline to noradrenochrome conversion (MAR06822)
   noradrenaline => 5 H+ + noradrenochrome  (cytosol)

32. glutathione transferase (5-S-glutathionyl-noradrenochrome hydroquinone) (MAR06824), EC 2.5.1.18
   5-S-glutathionyl-noradrenochrome hydroquinone <=> GSH + noradrenochrome  (cytosol)
   Genes: CG33177 or CG33178 or Mgstl or GstO1 or GstO2 or GstO3 or se or GstZ1 or GstT3 or GstS1
   Evidence: PMID 9038184, 9164836

33. glutathione transferase (5-S-glutathionyl-dopamine) (MAR06811), EC 2.5.1.18
   5-S-glutathionyl-dopamine <=> dopamine-O-quinone + GSH  (cytosol)
   Genes: CG33177 or CG33178 or Mgstl or GstO1 or GstO2 or GstO3 or se or GstZ1 or GstT3 or GstS1
   Evidence: PMID 9164836, 10903891

34. peroxidase (dopamine-O-quinone) (MAR06813), EC 1.11.1.7, 1.11.1.8, 1.11.2.2
   dopamine-O-quinone + H2O2 => H+ + 2 H2O + 2,3-Dihydro-1H-Indole-5,6-Dione  (cytosol)
   Genes: Pxn or cd

35. glutathione transferase (5-S-glutathionyl-adrenochrome hydroquinone) (MAR06820), EC 2.5.1.18
   5-S-glutathionyl-adrenochrome hydroquinone <=> adrenochrome + GSH  (cytosol)
   Genes: CG33177 or CG33178 or Mgstl or GstO1 or GstO2 or GstO3 or se or GstZ1 or GstT3 or GstS1
   Evidence: PMID 9164836, 9038184

36. glutathione transferase (5-S-glutathionyl-L-dopa) (MAR06883), EC 2.5.1.18
   5-S-glutathionyl-L-dopa <=> GSH + L-dopaquinone  (cytosol)
   Genes: CG33177 or CG33178 or Mgstl or GstO1 or GstO2 or GstO3 or se or GstZ1 or GstT3 or GstS1
   Evidence: PMID 10903891

37. glutathione transferase (5-S-glutathionyl-dopachrome hydroquinone) (MAR06886), EC 2.5.1.18
   5-S-glutathionyl-dopachrome hydroquinone <=> GSH + L-dopachrome  (cytosol)
   Genes: CG33177 or CG33178 or Mgstl or GstO1 or GstO2 or GstO3 or se or GstZ1 or GstT3 or GstS1
   Evidence: PMID 10903891

38. 2-carboxy-2,3-dihydro-5,6-dihydroxyindole to L-dopa conversion (MAR06876)
   2-carboxy-2,3-dihydro-5,6-dihydroxyindole + L-dopaquinone <=> L-dopa + L-dopachrome  (cytosol)
   Evidence: PMID 11744399

39. 3,4-Dihydroxy-L-phenylalanine carboxy-lyase (MAR06731), EC 4.1.1.28
   H+ + L-dopa => CO2 + dopamine  (cytosol)
   Genes: Ddc

40. 3,4-Dihydroxyphenylacetaldehyde hydro-lyase (adding dopamine) (MAR06759), EC 3.5.99.14
   3,4-dihydroxyphenylacetaldehyde + dopamine <=> H2O + norlaudanosoline  (cytosol)
   Evidence: PMID 8891913, 10556560

41. Pictet-Spengler condensation of dopamine with formaldehyde (MAR06807)
   dopamine + formaldehyde => 6,7-dihydroxy-1,2,3,4-tetrahydroisoquinoline + H2O  (cytosol)
   Evidence: PMID 8891913

42. peroxidase (dopamine) (MAR06808), EC 1.11.1.7
   dopamine + H2O2 => dopamine-O-quinone + 2 H2O  (cytosol)
   Genes: Pxn
   Evidence: PMID 9164836

43. 5-(S-L-cysteinyl)-dopaquinone to 5-S-cysteinyldopa conversion (MAR06878)
   5-(S-L-cysteinyl)-dopaquinone + L-dopa <=> 5-S-cysteinyldopa + L-dopaquinone  (cytosol)
   Evidence: PMID 10903891

44. 1,4-benzothiazine-O-quinonimine to 3,4-dihydro-1,4-benzothiazine-3... conversion (MAR06880)
   1,4-benzothiazine-O-quinonimine + 5-S-cysteinyldopa <=> 3,4-dihydro-1,4-benzothiazine-3-carboxylate + 5-(S-L-cysteinyl)-dopaquinone  (cytosol)
   Evidence: PMID 10490271, 10806337

45. 3,4-dihydro-1,4-benzothiazine-3-carboxylate decarboxylation (MAR06881)
   3,4-dihydro-1,4-benzothiazine-3-carboxylate => benzothiazine + CO2 + H+  (cytosol)
   Evidence: PMID 10806337, 10490271

46. 3,5-dihydroxy-3,4-dihydro-1,4-benzothiazine to benzothiazine conversion (MAR06882)
   3,5-dihydroxy-3,4-dihydro-1,4-benzothiazine <=> benzothiazine + H2O  (cytosol)
   Evidence: PMID 10806337, 10490271

47. 1,4-benzothiazine-O-quinonimine hydrolysis (MAR06879)
   1,4-benzothiazine-O-quinonimine + H+ + H2O <=> 5-(S-L-cysteinyl)-dopaquinone  (cytosol)
   Evidence: PMID 10490271, 10806337

48. 2-carboxy-2,3-dihydro-5,6-dihydroxyindole to L-dopaquinone conversion (MAR06875)
   2-carboxy-2,3-dihydro-5,6-dihydroxyindole + H+ <=> L-dopaquinone  (cytosol)
   Evidence: PMID 11744399

49. cysteine and L-dopaquinone to 5-S-cysteinyldopa conversion (MAR06877)
   cysteine + L-dopaquinone => 5-S-cysteinyldopa  (cytosol)
   Evidence: PMID 8931873, 8819121

50. dopa decarboxylase (salsolinol-1-carboxylate) (MAR06740), EC 4.1.1.28
   salsolinol-1-carboxylate => 1,2-dehydrosalsolinol + CO2 + 2 H+  (cytosol)
   Genes: Ddc
   Evidence: PMID 10556560, 8891913

51. Pictet-Spengler condensation of adrenaline with formaldehyde (MAR06744)
   adrenaline + formaldehyde => H2O + N-methyl-4,6,7-trihydroxy-1,2,3,4-tetrahydroisoquinoline  (cytosol)
   Evidence: PMID 8891913

52. 3-Methoxy-4-hydroxyphenylglycolaldehyde:NAD+ oxidoreductase (MAR06748), EC 1.2.1.5
   3-methoxy-4-hydroxyphenylglycolaldehyde + H2O + NAD+ => 2 H+ + NADH + vanillylmandelate  (cytosol)
   Genes: Aldh-III
   Evidence: PMID 17379813, 18621017

53. 3-Methoxy-4-hydroxyphenylglycolaldehyde:NADP+ oxidoreductase (MAR06749), EC 1.2.1.5
   3-methoxy-4-hydroxyphenylglycolaldehyde + H2O + NADP+ => 2 H+ + NADPH + vanillylmandelate  (cytosol)
   Genes: Aldh-III
   Evidence: PMID 17379813, 18621017

54. 3,4-Dihydroxymandelaldehyde:NAD+ oxidoreductase (MAR06753), EC 1.2.1.5
   3,4-dihydroxymandelaldehyde + H2O + NAD+ => 3,4-dihydroxymandelate + 2 H+ + NADH  (cytosol)
   Genes: Aldh-III
   Evidence: PMID 10424772, 11958479, 3466164

55. 3,4-Dihydroxymandelaldehyde:NADP+ oxidoreductase (MAR06754), EC 1.2.1.5
   3,4-dihydroxymandelaldehyde + H2O + NADP+ => 3,4-dihydroxymandelate + 2 H+ + NADPH  (cytosol)
   Genes: Aldh-III
   Evidence: PMID 11790142, 12604221

56. 3,4-dihydroxyphenylethyleneglycol:NAD+ oxidoreductase (MAR06756), EC 1.1.1.1
   3,4-dihydroxymandelaldehyde + H+ + NADH <=> 3,4-dihydroxyphenylethyleneglycol + NAD+  (cytosol)
   Genes: T3dh or Fdh

57. 3,4-dihydroxyphenylacetaldehyde:NAD+ oxidoreductase (MAR06760), EC 1.2.1.5
   3,4-dihydroxyphenylacetaldehyde + H2O + NAD+ => 3,4-dihydroxyphenylacetate + 2 H+ + NADH  (cytosol)
   Genes: Aldh-III

58. 3,4-Dihydroxyphenylacetaldehyde:NADP+ oxidoreductase (MAR06761), EC 1.2.1.5
   3,4-dihydroxyphenylacetaldehyde + H2O + NADP+ => 3,4-dihydroxyphenylacetate + 2 H+ + NADPH  (cytosol)
   Genes: Aldh-III

59. 3-Methoxy-4-hydroxyphenylacetaldehyde:NAD+ oxidoreductase (MAR06766), EC 1.2.1.5
   3-methoxy-4-hydroxyphenylacetaldehyde + H2O + NAD+ => 2 H+ + homovanillate + NADH  (cytosol)
   Genes: Aldh-III
   Evidence: PMID 17379813, 18621017

60. 3-Methoxy-4-hydroxyphenylacetaldehyde:NADP+ oxidoreductase (MAR06767), EC 1.2.1.5
   3-methoxy-4-hydroxyphenylacetaldehyde + H2O + NADP+ => 2 H+ + homovanillate + NADPH  (cytosol)
   Genes: Aldh-III
   Evidence: PMID 1898068

61. 4-hydroxyphenylacetaldehyde:NAD+ oxidoreductase (MAR06790), EC 1.2.1.5
   4-hydroxyphenylacetaldehyde + H2O + NAD+ => 4-hydroxyphenylacetate + 2 H+ + NADH  (cytosol)
   Genes: Aldh-III

62. 4-hydroxy-3-nitrophenylacetate to 4-hydroxyphenylacetate conversion (MAR06792)
   4-hydroxy-3-nitrophenylacetate + 2 H+ <=> 4-hydroxyphenylacetate + nitrite  (cytosol)
   Evidence: PMID 9586954

63. 4-Hydroxyphenylacetaldehyde:NADP+ oxidoreductase (MAR06791), EC 1.2.1.5
   4-hydroxyphenylacetaldehyde + H2O + NADP+ => 4-hydroxyphenylacetate + 2 H+ + NADPH  (cytosol)
   Genes: Aldh-III

64. glucuronosyltransferase (3,5,3-triiodo-L-thyronine-beta-D-glucuronoside) (MAR06798), EC 2.4.1.17
   3,5,3-triiodo-L-thyronine-beta-D-glucuronoside + H+ + UDP <=> triiodothyronine + UDP-glucuronate  (cytosol)
   Genes: Ugt35C1 or Ugt35E1 or Ugt302K1 or Ugt49B2 or Ugt303B3 or Ugt305A1 or Ugt307A1 or Ugt37A3 or Ugt37D1 or Ugt302C1 or Ugt49B1 or Ugt49C1 or Ugt36D1 or Ugt301D1 or Ugt302E1 or Ugt35A1 or Ugt35B1 or Ugt35D1 or Ugt35E2
   Evidence: PMID 7263841, 8405382

65. glucuronosyltransferase (3,5,3,5-tetraiodo-L-thyronine-beta-D-glucuronoside) (MAR06800), EC 2.4.1.17
   3,5,3,5-tetraiodo-L-thyronine-beta-D-glucuronoside + H+ + UDP <=> thyroxine + UDP-glucuronate  (cytosol)
   Genes: Ugt35C1 or Ugt35E1 or Ugt302K1 or Ugt49B2 or Ugt303B3 or Ugt305A1 or Ugt307A1 or Ugt37A3 or Ugt37D1 or Ugt302C1 or Ugt49B1 or Ugt49C1 or Ugt36D1 or Ugt301D1 or Ugt302E1 or Ugt35A1 or Ugt35B1 or Ugt35D1 or Ugt35E2
   Evidence: PMID 7263841, 8405382

66. glucuronosyltransferase (3,3-diiodo-L-thyronine) (MAR06828), EC 2.4.1.17
   3,3-diiodo-L-thyronine + UDP-glucuronate => 3,3-diiodo-L-thyronine-beta-D-glucuronoside + H+ + UDP  (cytosol)
   Genes: Ugt35C1 or Ugt35E1 or Ugt302K1 or Ugt49B2 or Ugt303B3 or Ugt305A1 or Ugt307A1 or Ugt37A3 or Ugt37D1 or Ugt302C1 or Ugt49B1 or Ugt49C1 or Ugt36D1 or Ugt301D1 or Ugt302E1 or Ugt35A1 or Ugt35B1 or Ugt35D1 or Ugt35E2
   Evidence: PMID 7263841

67. glucuronosyltransferase (3,3,5-triiodo-L-thyronine-beta-D-glucuronoside) (MAR06836), EC 2.4.1.17
   3,3,5-triiodo-L-thyronine-beta-D-glucuronoside + H+ + UDP <=> reverse triiodthyronine + UDP-glucuronate  (cytosol)
   Genes: Ugt35C1 or Ugt35E1 or Ugt302K1 or Ugt49B2 or Ugt303B3 or Ugt305A1 or Ugt307A1 or Ugt37A3 or Ugt37D1 or Ugt302C1 or Ugt49B1 or Ugt49C1 or Ugt36D1 or Ugt301D1 or Ugt302E1 or Ugt35A1 or Ugt35B1 or Ugt35D1 or Ugt35E2
   Evidence: PMID 1339448, 7263841, 8405382

68. sulfotransferase (PAPS) (MAR06838), EC 2.8.2.-
   PAPS + reverse triiodthyronine => 3,5,3-triiodothyronine-4-sulfate + H+ + PAP  (cytosol)
   Genes: St1 or St2
   Evidence: PMID 10199779, 9463486, 8767510, 11397879, 12039030

69. glucuronosyltransferase (3,5-diiodo-L-thyronine-beta-D-glucuronoside) (MAR06842), EC 2.4.1.17
   3,5-diiodo-L-thyronine-beta-D-glucuronoside + H+ + UDP <=> 3,5-diiodo-L-thyronine + UDP-glucuronate  (cytosol)
   Genes: Ugt35C1 or Ugt35E1 or Ugt302K1 or Ugt49B2 or Ugt303B3 or Ugt305A1 or Ugt307A1 or Ugt37A3 or Ugt37D1 or Ugt302C1 or Ugt49B1 or Ugt49C1 or Ugt36D1 or Ugt301D1 or Ugt302E1 or Ugt35A1 or Ugt35B1 or Ugt35D1 or Ugt35E2
   Evidence: PMID 3988241, 7263841, 8333863

70. sulfotransferase (3,5-diiodo-L-thyronine) (MAR06844), EC 2.8.2.-
   3,5-diiodo-L-thyronine + PAPS => 3,5-diiodo-L-thyronine-4-O-sulfate + H+ + PAP  (cytosol)
   Genes: St1 or St2
   Evidence: PMID 10199779, 9463486, 8767510, 11397879, 12039030

71. glucuronosyltransferase (triiodothyronine) (MAR06799), EC 2.4.1.17
   triiodothyronine + UDP-glucuronate => 3,5,3-triiodo-L-thyronine-beta-D-glucuronoside + H+ + UDP  (endoplasmic reticulum)
   Genes: Ugt35C1 or Ugt35E1 or Ugt302K1 or Ugt49B2 or Ugt303B3 or Ugt305A1 or Ugt307A1 or Ugt37A3 or Ugt37D1 or Ugt302C1 or Ugt49B1 or Ugt49C1 or Ugt36D1 or Ugt301D1 or Ugt302E1 or Ugt35A1 or Ugt35B1 or Ugt35D1 or Ugt35E2
   Evidence: PMID 7263841, 8405382

72. glucuronosyltransferase (thyroxine) (MAR06801), EC 2.4.1.17
   thyroxine + UDP-glucuronate => 3,5,3,5-tetraiodo-L-thyronine-beta-D-glucuronoside + H+ + UDP  (endoplasmic reticulum)
   Genes: Ugt35C1 or Ugt35E1 or Ugt302K1 or Ugt49B2 or Ugt303B3 or Ugt305A1 or Ugt307A1 or Ugt37A3 or Ugt37D1 or Ugt302C1 or Ugt49B1 or Ugt49C1 or Ugt36D1 or Ugt301D1 or Ugt302E1 or Ugt35A1 or Ugt35B1 or Ugt35D1 or Ugt35E2
   Evidence: PMID 7263841, 8405382

73. N-methyltyramine to hordenine conversion (MAR06802), EC 2.1.1.-
   N-methyltyramine + SAM => H+ + hordenine + SAH  (cytosol)

74. N,N-dimethylindoliumolate to N,N-dimethyldopaminequinone conversion (MAR06806)
   2 H+ + N,N-dimethylindoliumolate <=> N,N-dimethyldopaminequinone  (cytosol)
   Evidence: PMID 10620346

75. adrenaline to adrenochrome conversion (MAR06818)
   adrenaline + O2 => adrenochrome + H+ + 2 H2O  (cytosol)

76. 3,3-diiodo-L-thyronine sulfation (MAR06829), EC 2.8.2.-
   3,3-diiodo-L-thyronine + PAPS => 3,3-diiodo-L-thyronine-4-O-sulfate + H+ + PAP  (cytosol)
   Genes: sfl or pip or CG13937 or St2 or CG31637 or Hs2st or CG14024 or St1 or Hs6st
   Evidence: PMID 10199779, 9463486, 8767510, 11397879, 12039030

77. glucuronosyltransferase (3,3-diiodo-L-thyronine) (MAR06830), EC 2.4.1.17
   3,3-diiodo-L-thyronine + UDP-glucuronate => 3,3-diiodo-L-thyronine-beta-D-glucuronoside + H+ + UDP  (endoplasmic reticulum)
   Genes: Ugt35C1 or Ugt35E1 or Ugt302K1 or Ugt49B2 or Ugt303B3 or Ugt305A1 or Ugt307A1 or Ugt37A3 or Ugt37D1 or Ugt302C1 or Ugt49B1 or Ugt49C1 or Ugt36D1 or Ugt301D1 or Ugt302E1 or Ugt35A1 or Ugt35B1 or Ugt35D1 or Ugt35E2
   Evidence: PMID 7263841

78. glucuronosyltransferase (reverse triiodthyronine) (MAR06837), EC 2.4.1.17
   reverse triiodthyronine + UDP-glucuronate => 3,3,5-triiodo-L-thyronine-beta-D-glucuronoside + H+ + UDP  (endoplasmic reticulum)
   Genes: Ugt35C1 or Ugt35E1 or Ugt302K1 or Ugt49B2 or Ugt303B3 or Ugt305A1 or Ugt307A1 or Ugt37A3 or Ugt37D1 or Ugt302C1 or Ugt49B1 or Ugt49C1 or Ugt36D1 or Ugt301D1 or Ugt302E1 or Ugt35A1 or Ugt35B1 or Ugt35D1 or Ugt35E2
   Evidence: PMID 1339448, 7263841, 8405382

79. glucuronosyltransferase (3,5-diiodo-L-thyronine) (MAR06843), EC 2.4.1.17
   3,5-diiodo-L-thyronine + UDP-glucuronate => 3,5-diiodo-L-thyronine-beta-D-glucuronoside + H+ + UDP  (endoplasmic reticulum)
   Genes: Ugt35C1 or Ugt35E1 or Ugt302K1 or Ugt49B2 or Ugt303B3 or Ugt305A1 or Ugt307A1 or Ugt37A3 or Ugt37D1 or Ugt302C1 or Ugt49B1 or Ugt49C1 or Ugt36D1 or Ugt301D1 or Ugt302E1 or Ugt35A1 or Ugt35B1 or Ugt35D1 or Ugt35E2
   Evidence: PMID 3988241, 7263841, 8333863

80. sulfotransferase (3-monoiodo-L-thyronine) (MAR06850), EC 2.8.2.-
   3-monoiodo-L-thyronine + PAPS => 3-monoiodo-L-thyronine-4-O-sulfate + H+ + PAP  (cytosol)
   Genes: St1 or St2
   Evidence: PMID 10199779, 9463486, 8767510, 11397879, 12039030

81. L-phenylalanine:oxygen 2-oxidoreductase (decarboxylating) (MAR07628), EC 1.11.1.7
   O2 + phenylalanine => 2-phenylacetamide + CO2 + H2O  (cytosol)
   Genes: Pxn

82. 2-phenylacetamide amidohydrolase (MAR07756), EC 3.5.1.4
   2-phenylacetamide + H2O => H+ + NH3 + phenylacetate  (cytosol)
   Genes: CG8839

83. Phenylacetate:CoA ligase (MAR08794)
   ATP + CoA + phenylacetate => AMP + phenylacetyl-CoA + PPi  (cytosol)

84. Phenylacetyl-CoA:L-glutamine alpha-N-phenylacetyltransferase (MAR08795)
   glutamine + phenylacetyl-CoA => CoA + phenylacetylglutamine  (cytosol)

85. phenylacetyl-CoA:glycine N-phenylacetyltransferase (MAR08796), EC 2.3.1.13
   glycine + phenylacetyl-CoA => CoA + H+ + phenylacetylglycine  (cytosol)
   Genes: Glyat

86. L-phenylalanine,tetrahydrobiopterin:oxygen oxidoreductase(4-hydroxylating) (MAR08539), EC 1.14.16.1
   O2 + phenylalanine + tetrahydrobiopterin => 4alpha-hydroxytetrahydrobiopterin + tyrosine  (cytosol)
   Genes: Hn

87. L-Tyrosine,tetrahydrobiopterin:oxygen oxidoreductase (3-hydroxylating) (MAR06728), EC 1.14.16.2
   O2 + tetrahydrobiopterin + tyrosine => dihydrobiopterin + H2O + L-dopa  (cytosol)
   Genes: ple

88. L-tyrosine:2-oxoglutarate aminotransferase (MAR06768), EC 2.6.1.1, 2.6.1.5, 2.6.1.57
   AKG + tyrosine => 4-hydroxyphenylpyruvate + glutamate  (cytosol)
   Genes: Got1 or Got2 or Tat
   Evidence: PMID 15865, 3207426, 4396841, 7719646, 7999802

89. 4-Hydroxyphenylpyruvate:oxygen oxidoreductase (hydroxylating,decarboxylating) (MAR06772), EC 1.13.11.27
   4-hydroxyphenylpyruvate + O2 => CO2 + homogentisate  (cytosol)
   Genes: Hpd
   Evidence: PMID 2014797, 3037254, 4627454

90. Homogentisate:oxygen 1,2-oxidoreductase (decyclizing) (MAR06774), EC 1.13.11.5
   homogentisate + O2 => 4-maleylacetoacetate + H+  (cytosol)
   Genes: hgo
   Evidence: PMID 7705358, 9244427

91. 4-Maleylacetoacetate cis-trans-isomerase (MAR06776), EC 5.2.1.2
   4-maleylacetoacetate => fumarylacetoacetate  (cytosol)
   Genes: GstZ1

92. 4-fumarylacetoacetate fumarylhydrolase (MAR06778), EC 3.7.1.2
   fumarylacetoacetate + H2O => acetoacetate + fumarate + H+  (cytosol)
   Genes: Faa
   Evidence: PMID 8364576

93. aromatic 2-oxoacid reductase (4-hydroxyphenylpyruvate) (MAR06782), EC 1.1.1.110, 1.1.1.237
   4-hydroxyphenylpyruvate + H+ + NADH => 4-hydroxyphenyllactate + NAD+  (cytosol)

94. 3-(4-hydroxyphenyl)lactate hydro-lyase (4-coumarate-forming) (MAR06783)
   4-hydroxyphenyllactate => 4-coumarate + H2O  (cytosol)

95. 4-Coumarate:CoA ligase (AMP-forming) (MAR06784), EC 6.2.1.12
   4-coumarate + ATP + CoA => 4-coumaroyl-CoA + AMP + PPi  (cytosol)

96. 4-coumaroyl-CoA oxidation (MAR06785)
   4-coumaroyl-CoA + CoA + H2O + NAD+ => 4-hydroxybenzoyl-CoA + acetyl-CoA + H+ + NADH  (cytosol)

97. 4-Hydroxybenzoyl-CoA hydrolase (MAR06786), EC 3.1.2.23
   4-hydroxybenzoyl-CoA + H2O => 4-hydroxybenzoate + CoA + H+  (cytosol)

98. L-tyrosine carboxy-lyase (tyramine-forming) (MAR06787), EC 4.1.1.28
   H+ + tyrosine => CO2 + tyramine  (cytosol)
   Genes: Ddc

Genes: Glyat, v, cn, Kyat, Cat, CG9547, CG6321, Ddc, Aldh-III, Aldh, Aldh7A1, Got1, CG33177, CG33178, Mgstl, GstO1, GstO2, GstO3, se, GstZ1, GstT3, GstS1, Got2, Tat, Hpd, ple, Tbh, T3dh, Fdh, hgo, Faa, Ugt35C1, Ugt35E1, Ugt302K1, Ugt49B2, Ugt303B3, Ugt305A1, Ugt307A1, Ugt37A3, Ugt37D1, Ugt302C1, Ugt49B1, Ugt49C1, Ugt36D1, Ugt301D1, Ugt302E1, Ugt35A1, Ugt35B1, Ugt35D1, Ugt35E2, Pxn, cd, sfl, pip, CG13937, St2, CG31637, Hs2st, CG14024, St1, Hs6st, CG8839, Hn